Vesicle trafficking > post-Golgi trafficking > target membrane fusion > membrane fusion complexes > Qb-type SNARE components > VTI-group component
Triticum turgidum, MapMan bin assignment (PLAZA 5.0)

Identifier: 22.3.5.1.2.1
Parent bin: Vesicle trafficking > post-Golgi trafficking > target membrane fusion > membrane fusion complexes > Qb-type SNARE components

Genes assigned to this bin (7):
TRITD3Av1G131180, TRITD3Bv1G147900, TRITD3Av1G169180, TRITD1Av1G205320, TRITD1Bv1G195040, TRITD1Av1G205330, TRITD3Bv1G116520
